Glycogen biosynthesis in Hominimerdicola alba SY3

Class: Glycan biosynthesis. Proteins placed by automatic annotation (unreviewed entries).

Member: glucose-1-phosphate adenylyltransferase (EC 2.7.7.27). Genes: glgC (RASY3_11050, A0A011UYW9)
  alpha-D-glucose 1-phosphate + ATP + H(+) = ADP-alpha-D-glucose + diphosphate [RHEA:12120]
Member: starch synthase (EC 2.4.1.21). Genes: glgA (RASY3_16580, A0A011VTH6), glgA (RASY3_11065, A0A011WPC2)
  [(1->4)-alpha-D-glucosyl](n) + ADP-alpha-D-glucose = [(1->4)-alpha-D-glucosyl](n+1) + ADP + H(+) [RHEA:18189]
Other members. Genes: RASY3_16810 (A0A011UXN8), glgB (RASY3_11045, A0A011VT07)
